# Cellular respiration > pyruvate oxidation > mitochondrial pyruvate dehydrogenase complex > regulation

Organism: Oryza sativa Kitaake
Source: MapMan bin assignment (PLAZA 5.0)

Cellular respiration > pyruvate oxidation > mitochondrial pyruvate dehydrogenase complex > regulation > pyruvate dehydrogenase kinase (2):
- OsKitaake03g191900
- OsKitaake07g244300

Identifier: 2.2.1.4
Parent bin: Cellular respiration > pyruvate oxidation > mitochondrial pyruvate dehydrogenase complex
Child terms with annotated genes: Cellular respiration > pyruvate oxidation > mitochondrial pyruvate dehydrogenase complex > regulation > pyruvate dehydrogenase kinase (2)
